Organism: Rhodococcus wratislaviensis. Proteins placed by automatic annotation (unreviewed entries).

Other members. Genes: Rhow_004379 (A0A402CAV4)

Pathway: acetoin degradation (ketone degradation) in Rhodococcus wratislaviensis.
